L-arginine biosynthesis in Venturia inaequalis

Class: Amino-acid biosynthesis. Proteins placed by automatic annotation (unreviewed entries).

Sub-pathway: L-arginine from L-ornithine and carbamoyl phosphate
Step 3 of 3: argininosuccinate lyase (EC 4.3.2.1). Genes: EG327_000655 (A0A8H3ZCB2)
  2-(N(omega)-L-arginino)succinate = fumarate + L-arginine [RHEA:24020]

Sub-pathway: N(2)-acetyl-L-ornithine from L-glutamate
Step 1 of 4: amino-acid N-acetyltransferase (EC 2.3.1.1). Genes: EG327_007897 (A0A8H3YYV3)
  L-glutamate + acetyl-CoA = N-acetyl-L-glutamate + CoA + H(+) [RHEA:24292]
Step 1 of 4: amino-acid N-acetyltransferase (EC 2.3.1.1); glutamate N-acetyltransferase (EC 2.3.1.35). Genes: EG327_010343 (A0A8H3VSH7)
  L-glutamate + acetyl-CoA = N-acetyl-L-glutamate + CoA + H(+) [RHEA:24292]
  N(2)-acetyl-L-ornithine + L-glutamate = N-acetyl-L-glutamate + L-ornithine [RHEA:15349]
Step 2 of 4: acetylglutamate kinase (EC 2.7.2.8). Genes: EG327_001016 (A0A8H3VPU1)
  N-acetyl-L-glutamate + ATP = N-acetyl-L-glutamyl 5-phosphate + ADP [RHEA:14629]

Not placed at a step:
Other members. Genes: EG327_006324 (A0A8H3VKE0), EG327_007250 (A0A8H3VMD1)
